Lipoprotein biosynthesis (signal peptide cleavage) in Nesterenkonia sphaerica

Class: Protein modification. Proteins placed by automatic annotation (unreviewed entries).

Other members. Genes: lspA (FEF27_04390, A0A5R9AHT8)
